Organism: Cellvibrio mixtus. Proteins placed by automatic annotation (unreviewed entries).

Member: long-chain-acyl-CoA dehydrogenase (EC 1.3.8.8); medium-chain acyl-CoA dehydrogenase (EC 1.3.8.7). Genes: CBP51_12080 (A0A266QDT1)
  a long-chain 2,3-saturated fatty acyl-CoA + oxidized [electron-transfer flavoprotein] + H(+) = a long-chain (2E)-enoyl-CoA + reduced [electron-transfer flavoprotein] [RHEA:17721]
  a medium-chain 2,3-saturated fatty acyl-CoA + oxidized [electron-transfer flavoprotein] + H(+) = a medium-chain (2E)-enoyl-CoA + reduced [electron-transfer flavoprotein] [RHEA:14477]
Member: 3-hydroxyacyl-CoA dehydrogenase (EC 1.1.1.35). Genes: CBP51_17450 (A0A266Q4Z0)
  a (3S)-3-hydroxyacyl-CoA + NAD(+) = a 3-oxoacyl-CoA + NADH + H(+) [RHEA:22432]

Pathway: fatty acid beta-oxidation (lipid metabolism) in Cellvibrio mixtus.
